Organism: Tripterygium wilfordii
Source: MapMan bin assignment (PLAZA 5.0)

Genes assigned to this bin (1):
- TWI53G2082

MapMan bin: Vesicle trafficking > endocytic trafficking > ESCRT-mediated sorting > ESCRT-III complex > regulatory component PROS
Identifier: 22.4.1.3.8
Parent bin: Vesicle trafficking > endocytic trafficking > ESCRT-mediated sorting > ESCRT-III complex
